β-caryophyllene biosynthesis

Organism: Saccharum spontaneum
Source: WildsugarcaneCyc enzyme list, placed on PMN pathways by enzyme name (computationally predicted pathway/genome database)

Reaction steps:
1. (2E,6E)-farnesyl diphosphate => (-)-β-elemene + diphosphate (EC 4.2.3; RXN-8432)
   enzyme: beta-elemene synthase, encoded by SSPON.03G0002140-1A, SSPON.06G0011680-2P, SSPON.06G0011680-4D, SSPON.06G0034510-1D, SSPON.06G0011680-1P, SSPON.06G0030650-1C
2. (2E,6E)-farnesyl diphosphate => α-humulene + diphosphate (EC 4.2.3.104; RXN-8415)
   enzyme: alpha-humulene synthase, encoded by SSPON.03G0002140-1A, SSPON.01G0009730-3D, SSPON.01G0010010-3D, SSPON.05G0015000-1A, SSPON.06G0011680-2P, SSPON.06G0011680-4D, SSPON.06G0034510-1D, SSPON.01G0039540-1B, SSPON.01G0044880-1B, SSPON.07G0027720-1B, SSPON.07G0027720-2C, SSPON.01G0010010-2C, SSPON.01G0039540-2C, SSPON.06G0011510-1A, SSPON.06G0015550-1A, SSPON.06G0015570-1A, SSPON.06G0021690-1B, SSPON.03G0002140-2D, SSPON.06G0011510-2B, SSPON.06G0015570-2B, SSPON.06G0011680-1P, SSPON.06G0030650-1C, SSPON.01G0009730-1A, SSPON.01G0010010-1A, SSPON.01G0010010-1P
3. (2E,6E)-farnesyl diphosphate => (-)-β-caryophyllene + diphosphate (EC 4.2.3.57; RXN-8414)
   enzyme: alpha-humulene synthase, encoded by SSPON.03G0002140-1A, SSPON.01G0009730-3D, SSPON.01G0010010-3D, SSPON.05G0015000-1A, SSPON.06G0011680-2P, SSPON.06G0011680-4D, SSPON.06G0034510-1D, SSPON.01G0039540-1B, SSPON.01G0044880-1B, SSPON.07G0027720-1B, SSPON.07G0027720-2C, SSPON.01G0010010-2C, SSPON.01G0039540-2C, SSPON.06G0011510-1A, SSPON.06G0015550-1A, SSPON.06G0015570-1A, SSPON.06G0021690-1B, SSPON.03G0002140-2D, SSPON.06G0011510-2B, SSPON.06G0015570-2B, SSPON.06G0011680-1P, SSPON.06G0030650-1C, SSPON.01G0009730-1A, SSPON.01G0010010-1A, SSPON.01G0010010-1P
   enzyme: caryophyllene synthase, encoded by SSPON.06G0024130-1P, SSPON.06G0024130-2D, SSPON.06G0034500-1D, SSPON.06G0034520-1D, SSPON.06G0034540-1D, SSPON.06G0009880-1A, SSPON.06G0009880-1P, SSPON.06G0011660-1A, SSPON.06G0011680-1A, SSPON.06G0011680-2B, SSPON.06G0024120-1B, SSPON.06G0024130-1B, SSPON.06G0009880-2C, SSPON.06G0011660-2C, SSPON.06G0011680-3C, SSPON.06G0030660-1C
   follows step 1

Genes (41): SSPON.03G0002140-1A, SSPON.06G0011680-2P, SSPON.06G0011680-4D, SSPON.06G0034510-1D, SSPON.06G0011680-1P, SSPON.06G0030650-1C, SSPON.01G0009730-3D, SSPON.01G0010010-3D, SSPON.05G0015000-1A, SSPON.01G0039540-1B, SSPON.01G0044880-1B, SSPON.07G0027720-1B, SSPON.07G0027720-2C, SSPON.01G0010010-2C, SSPON.01G0039540-2C, SSPON.06G0011510-1A, SSPON.06G0015550-1A, SSPON.06G0015570-1A, SSPON.06G0021690-1B, SSPON.03G0002140-2D, SSPON.06G0011510-2B, SSPON.06G0015570-2B, SSPON.01G0009730-1A, SSPON.01G0010010-1A, SSPON.01G0010010-1P, SSPON.06G0024130-1P, SSPON.06G0024130-2D, SSPON.06G0034500-1D, SSPON.06G0034520-1D, SSPON.06G0034540-1D, SSPON.06G0009880-1A, SSPON.06G0009880-1P, SSPON.06G0011660-1A, SSPON.06G0011680-1A, SSPON.06G0011680-2B, SSPON.06G0024120-1B, SSPON.06G0024130-1B, SSPON.06G0009880-2C, SSPON.06G0011660-2C, SSPON.06G0011680-3C, SSPON.06G0030660-1C

Identifier: PWY-6275
Pathway class: Sesquiterpenoid Biosynthesis
Linked pathways: (2E,6E)-farnesyl diphosphate -> trans, trans-farnesyl diphosphate biosynthesis
Evidence in the reference record: experimental
References: PMID 18574142

Summary (from the reference record of this pathway):
beta-caryophyllene is bicyclic sesquiterpenoid found in the essential oils of Cannabis sativa, Clove and rosemary. The beta-caryophyllene is the first dietary cannabinoid approved by FDA. It selectively binds to the cannabinoid receptor type 1 (CB1) and (CB2). It is used in the treatment regimens of inflamation, pain, osteoporosis and atheroscelerosis [PMID 18574142]. (E)-BCP is identified as a functional nonpsychoactive CB2 receptor ligand in foodstuff and as a macrocyclic antiinflammatory cannabinoid in Cannabis [PMID 18574142]. As a component of clove oil extracted from syzigium, used in herbal medicine to treat pain, it is shown to posses aneasthetic activity [PMID 11482764]. Since it is extensively used as a fragrance chemical in food and cosmetics, its allergen potential was evaluated and shown that it rapidly oxidizes upon exposure to air and the caryophyllene oxide can be a mild skin allergen [PMID 16226832]. The enzyme that catalyzes the cyclization of FPP to form beta-caryophyllene has been characterized from a number of plant species included maize where it has been shown that this trait was lost and regained during cycles of domestication [PMID 18296628].
